Pyridoxal 5'-phosphate biosynthesis in Micromonospora parathelypteridis

Class: Cofactor biosynthesis. Proteins placed by automatic annotation (unreviewed entries).

Member: pyridoxal 5'-phosphate synthase (glutamine hydrolyzing) (EC 4.3.3.6). Genes: pdxS (HNR20_004904, A0A840W8C8)
  aldehydo-D-ribose 5-phosphate + D-glyceraldehyde 3-phosphate + L-glutamine = pyridoxal 5'-phosphate + L-glutamate + phosphate + 3 H2O + H(+) [RHEA:31507]
Member: pyridoxal 5'-phosphate synthase (glutamine hydrolyzing) (EC 4.3.3.6); glutaminase (EC 3.5.1.2). Genes: pdxT (HNR20_004905, A0A840W6N4)
  aldehydo-D-ribose 5-phosphate + D-glyceraldehyde 3-phosphate + L-glutamine = pyridoxal 5'-phosphate + L-glutamate + phosphate + 3 H2O + H(+) [RHEA:31507]
  L-glutamine + H2O = L-glutamate + NH4(+) [RHEA:15889]
